Chorismate biosynthesis in Achromobacter dolens

Class: Metabolic intermediate biosynthesis. Proteins placed by automatic annotation (unreviewed entries).

Sub-pathway: chorismate from D-erythrose 4-phosphate and phosphoenolpyruvate
Step 1 of 7: 3-deoxy-7-phosphoheptulonate synthase (EC 2.5.1.54). Genes: aroG_1 (LMG26841_04087, A0A6S7E2B7), aroG_2 (LMG26841_05389, A0A6S7EM04)
  D-erythrose 4-phosphate + phosphoenolpyruvate + H2O = 7-phospho-2-dehydro-3-deoxy-D-arabino-heptonate + phosphate [RHEA:14717]
Step 2 of 7: 3-dehydroquinate synthase (EC 4.2.3.4). Genes: aroB (LMG26841_04293, A0A6S7E5L1)
  7-phospho-2-dehydro-3-deoxy-D-arabino-heptonate = 3-dehydroquinate + phosphate [RHEA:21968]
Step 3 of 7: 3-dehydroquinate dehydratase (EC 4.2.1.10). Genes: aroQ (LMG26841_01641, A0A6S7CN97), aroQ1 (LMG26841_04622, A0A6S7EBB0)
  3-dehydroquinate = 3-dehydroshikimate + H2O [RHEA:21096]
Step 4 of 7: shikimate dehydrogenase (NADP(+)) (EC 1.1.1.25). Genes: aroE_1 (LMG26841_00393, A0A6S7BW34), aroE_3 (LMG26841_04610, A0A6S7EC10)
  shikimate + NADP(+) = 3-dehydroshikimate + NADPH + H(+) [RHEA:17737]
Step 5 of 7: shikimate kinase (EC 2.7.1.71). Genes: aroK_1 (LMG26841_02942, A0A6S7CZG3), aroK_2 (LMG26841_04292, A0A6S7E634)
  shikimate + ATP = 3-phosphoshikimate + ADP + H(+) [RHEA:13121]
Step 6 of 7: 3-phosphoshikimate 1-carboxyvinyltransferase (EC 2.5.1.19). Genes: aroA (LMG26841_03296, A0A6S7DWI7)
  3-phosphoshikimate + phosphoenolpyruvate = 5-O-(1-carboxyvinyl)-3-phosphoshikimate + phosphate [RHEA:21256]
Step 7 of 7: chorismate synthase (EC 4.2.3.5). Genes: aroC (LMG26841_03493, A0A6S7DX61)
  5-O-(1-carboxyvinyl)-3-phosphoshikimate = chorismate + phosphate [RHEA:21020]
